Vitamin B6 metabolism - Lentilactobacillus terminaliae
KEGG pathway ltm00750
Organism: Lentilactobacillus terminaliae (Prokaryotes > Bacteria > Bacilli > Lentilactobacillus)
Derived from the reference map by orthology, which does not show that the pathway is active here.
Only part of this genome's gene assignments is listed here.
Class: Metabolism > Metabolism of cofactors and vitamins

Reactions:
- 2-Oxo-3-hydroxy-4-phosphobutanoate <=> O-Phospho-4-hydroxy-L-threonine. O-Phospho-4-hydroxy-L-threonine + 2-Oxoglutarate <=> 2-Oxo-3-hydroxy-4-phosphobutanoate + L-Glutamate (R05085, EC 2.6.1.52). Catalysed by phosphoserine aminotransferase: serC (O0236_000705).
